Organism: Xenorhabdus szentirmaii DSM 16338. Proteins placed by automatic annotation (unreviewed entries).

Sub-pathway: dimethylallyl diphosphate from (2E)-4-hydroxy-3-methylbutenyl diphosphate
Step 1 of 1: 4-hydroxy-3-methylbut-2-enyl diphosphate reductase (EC 1.17.7.4). Genes: ispH (XSR1_490010, W1J523)
  isopentenyl diphosphate + 2 oxidized [2Fe-2S]-[ferredoxin] + H2O = (2E)-4-hydroxy-3-methylbut-2-enyl diphosphate + 2 reduced [2Fe-2S]-[ferredoxin] + 2 H(+) [RHEA:24488]
  dimethylallyl diphosphate + 2 oxidized [2Fe-2S]-[ferredoxin] + H2O = (2E)-4-hydroxy-3-methylbut-2-enyl diphosphate + 2 reduced [2Fe-2S]-[ferredoxin] + 2 H(+) [RHEA:24825]

Pathway: dimethylallyl diphosphate biosynthesis (isoprenoid biosynthesis) in Xenorhabdus szentirmaii DSM 16338.
